Cellular respiration > oxidative phosphorylation > ATP synthase complex > membrane MF0 subcomplex
Zostera marina, MapMan bin assignment (PLAZA 5.0)

Identifier: 2.4.6.1
Parent bin: Cellular respiration > oxidative phosphorylation > ATP synthase complex
Child terms with annotated genes: Cellular respiration > oxidative phosphorylation > ATP synthase complex > membrane MF0 subcomplex > subunit a (5); Cellular respiration > oxidative phosphorylation > ATP synthase complex > membrane MF0 subcomplex > subunit d (1); Cellular respiration > oxidative phosphorylation > ATP synthase complex > membrane MF0 subcomplex > subunit g (3); Cellular respiration > oxidative phosphorylation > ATP synthase complex > membrane MF0 subcomplex > subunit ATP6 (1)

Cellular respiration > oxidative phosphorylation > ATP synthase complex > membrane MF0 subcomplex > subunit a (5):
Zosma848g00140, Zosma52g00290, Zosma1407g00020, Zosma838g00120, Zosma52g00070

Cellular respiration > oxidative phosphorylation > ATP synthase complex > membrane MF0 subcomplex > subunit d (1):
- Zosma06g08770

Cellular respiration > oxidative phosphorylation > ATP synthase complex > membrane MF0 subcomplex > subunit g (3):
Zosma01g22760, Zosma04g09060, Zosma06g25090

Cellular respiration > oxidative phosphorylation > ATP synthase complex > membrane MF0 subcomplex > subunit ATP6 (1):
- Zosma01g16530
